One subsystem of KBase model GCF_000016665.1, a genome-scale metabolic model of Roseiflexus sp. RS-1: 54 reactions and 36 genes.
The model file names no subsystems; reactions are grouped by the subsystem or pathway that their identifiers have in BiGG, VMH, KEGG or MetaCyc, so a group may be only a fragment of its pathway.

- ATP + AMP + H+ ⇌ 2 ADP in the cytosol. ATP:AMP phosphotransferase (EC 2.7.4.3), encoded by ROSERS_RS06005 and ROSERS_RS06260.
- H+ + 5'-Phosphoribosyl-4-carboxy-5-aminoimidazole → CO2 + AIR in the cytosol. 1-(5-Phospho-D-ribosyl)-5-amino-4-imidazolecarboxylate carboxy-lyase (EC 4.1.1.21), encoded by (ROSERS_RS09430 and ROSERS_RS09425) or ROSERS_RS09425 or ROSERS_RS09430.
- ATP + 5'-Phosphoribosylformylglycinamidine ⇌ ADP + Phosphate + H+ + AIR in the cytosol. 2-(Formamido)-N1-(5-phosphoribosyl)acetamidine cyclo-ligase (ADP-forming) (EC 6.3.3.1), encoded by ROSERS_RS13180.
- 5-Hydroxy-2-oxo-4-ureido-2,5-dihydro-1H-imidazole-5-carboxylate → CO2 + (R)-Allantoin in the cytosol. rxn04457, no gene assigned.
- H2O + L-Glutamine + PRPP → PPi + L-Glutamate + H+ + 5-Phosphoribosylamine in the cytosol. 5-phosphoribosylamine:diphosphate phospho-alpha-D-ribosyltransferase (glutamate-amidating) (EC 2.4.2.14), encoded by ROSERS_RS19305.
- ATP + Glycine + 5-Phosphoribosylamine → ADP + Phosphate + H+ + GAR in the cytosol. 5-Phospho-D-ribosylamine:glycine ligase (ADP-forming) (EC 6.3.4.13), encoded by ROSERS_RS13870 and ROSERS_RS01820.
- 10-Formyltetrahydrofolate + GAR ⇌ H+ + Tetrahydrofolate + N-Formyl-GAR in the cytosol. 10-Formyltetrahydrofolate:5'-phosphoribosylglycinamide formyltransferase (EC 2.1.2.2), encoded by ROSERS_RS13875.
- 10-Formyltetrahydrofolate + AICAR ⇌ Tetrahydrofolate + FAICAR in the cytosol. 10-Formyltetrahydrofolate:5'-phosphoribosyl-5-amino-4-imidazolecarboxamide formyltransferase (EC 2.1.2.3), encoded by ROSERS_RS01060.
- H2O + IMP ⇌ FAICAR in the cytosol. IMP 1,2-hydrolase (decyclizing) (EC 2.1.2.3, 3.5.4.10), encoded by ROSERS_RS01060.
- H2O + ATP + L-Glutamine + N-Formyl-GAR → ADP + Phosphate + L-Glutamate + H+ + 5'-Phosphoribosylformylglycinamidine in the cytosol. 5'-Phosphoribosylformylglycinamide:L-glutamine amido-ligase (ADP-forming) (EC 6.3.5.3), encoded by ROSERS_RS09555 and ROSERS_RS13525.
- ATP + GDP ⇌ ADP + GTP in the cytosol. ATP:GDP phosphotransferase (EC 2.7.4.6), encoded by ROSERS_RS03980.
- H2O + AMP → Phosphate + Adenosine in the cytosol. Adenosine 5'-monophosphate phosphohydrolase (EC 3.1.3.5), encoded by ROSERS_RS04365.
- H2O + Adenosine ⇌ D-Ribose + Adenine in the cytosol. Adenosine ribohydrolase (EC 3.2.2.1, 3.2.2.7, 3.2.2.8), encoded by ROSERS_RS13575.
- H2O + Xanthosine ⇌ D-Ribose + XAN in the cytosol. Xanthosine ribohydrolase (EC 3.2.2.1, 3.2.2.8), encoded by ROSERS_RS13575.
- H2O + Inosine ⇌ D-Ribose + HYXN in the cytosol. Inosine ribohydrolase (EC 3.2.2.1, 3.2.2.2, 3.2.2.8), encoded by ROSERS_RS13575.
- H2O + Guanosine ⇌ D-Ribose + Guanine in the cytosol. Guanosine ribohydrolase (EC 3.2.2.1, 3.2.2.8), encoded by ROSERS_RS13575.
- Phosphate + Guanosine ⇌ Guanine + Ribose 1-phosphate in the cytosol. guanosine:phosphate alpha-D-ribosyltransferase (EC 2.4.2.1, 2.4.2.15), encoded by ROSERS_RS06705.
- PRPP + Guanine → PPi + H+ + GMP in the cytosol. GMP:diphosphate 5-phospho-alpha-D-ribosyltransferase (EC 2.4.2.22, 2.4.2.7, 2.4.2.8), encoded by ROSERS_RS01675.
- H2O + GMP → Phosphate + Guanosine in the cytosol. Guanosine 5'-monophosphate phosphohydrolase (EC 3.1.3.5), encoded by ROSERS_RS04365.
- ATP + H+ + GMP ⇌ ADP + GDP in the cytosol. ATP:GMP phosphotransferase (EC 2.7.4.8), encoded by ROSERS_RS18550.
- Phosphate + Deoxyguanosine ⇌ Guanine + deoxyribose-1-phosphate in the cytosol. Deoxyguanosine:orthophosphate ribosyltransferase (EC 2.4.2.1, 2.4.2.4), encoded by ROSERS_RS06705.
- Phosphate + Deoxyadenosine ⇌ Adenine + deoxyribose-1-phosphate in the cytosol. Deoxyadenosine:orthophosphate ribosyltransferase (EC 2.4.2.1), encoded by ROSERS_RS06705.
- PRPP + Adenine → PPi + AMP + H+ in the cytosol. AMP:diphosphate phospho-D-ribosyltransferase (EC 2.4.2.7, 2.4.2.8), encoded by ROSERS_RS03830.
- Phosphate + Adenosine ⇌ Adenine + Ribose 1-phosphate in the cytosol. Adenosine:phosphate alpha-D-ribosyltransferase (EC 2.4.2.1), encoded by ROSERS_RS06705.
- Phosphate + Inosine ⇌ HYXN + Ribose 1-phosphate in the cytosol. inosine:phosphate alpha-D-ribosyltransferase (EC 2.4.2.1, 2.4.2.15), encoded by ROSERS_RS06705.
- PRPP + HYXN → PPi + H+ + IMP in the cytosol. IMP:diphosphate phospho-D-ribosyltransferase (EC 2.4.2.8), encoded by ROSERS_RS01675.
- GTP + L-Aspartate + IMP → Phosphate + GDP + 2 H+ + Adenylosuccinate in the cytosol. IMP:L-aspartate ligase (GDP-forming) (EC 6.3.4.4), encoded by ROSERS_RS21740.
- Adenylosuccinate ⇌ AMP + Fumarate in the cytosol. N6-(1,2-dicarboxyethyl)AMP AMP-lyase (fumarate-forming) (EC 4.3.2.2), encoded by ROSERS_RS00215.
- SAICAR ⇌ H+ + Fumarate + AICAR in the cytosol. 1-(5'-Phosphoribosyl)-5-amino-4-(N-succinocarboxamide)-imidazole AMP-lyase (EC 4.3.2.2), encoded by ROSERS_RS00215.
- H2O + IMP → Phosphate + Inosine in the cytosol. Inosine 5'-monophosphate phosphohydrolase (EC 3.1.3.5, 3.1.3.99), encoded by ROSERS_RS04365.
- H2O + NAD + IMP ⇌ NADH + H+ + XMP in the cytosol. IMP:NAD+ oxidoreductase (EC 1.1.1.205), encoded by ROSERS_RS03595.
- H2O + XMP → Phosphate + Xanthosine in the cytosol. Xanthosine 5'-phosphate phosphohydrolase (EC 3.1.3.5), encoded by ROSERS_RS04365.
- Phosphate + Xanthosine ⇌ XAN + Ribose 1-phosphate in the cytosol. Xanthosine:orthophosphate ribosyltransferase (EC 2.4.2.-, 2.4.2.1), encoded by ROSERS_RS06705.
- PRPP + XAN → PPi + H+ + XMP in the cytosol. XMP:pyrophosphate phosphoribosyltransferase (EC 2.4.2.22, 2.4.2.8), encoded by ROSERS_RS01675.
- ATP + NH3 + XMP → PPi + AMP + 3 H+ + GMP in the cytosol. Xanthosine-5'-phosphate:ammonia ligase (AMP-forming) (EC 6.3.4.1, 6.3.5.2), no gene assigned.
- Phosphate + Deoxyinosine ⇌ HYXN + deoxyribose-1-phosphate in the cytosol. Deoxyinosine:orthophosphate ribosyltransferase (EC 2.4.2.1, 2.4.2.4), encoded by ROSERS_RS06705.
- ATP + Adenosine ⇌ ADP + AMP + H+ in the cytosol. ATP:adenosine 5'-phosphotransferase (EC 2.7.1.20, 2.7.1.74), encoded by ROSERS_RS02490.
- H2O + H+ + Adenosine → NH3 + Inosine in the cytosol. Adenosine aminohydrolase (EC 3.5.4.4), encoded by ROSERS_RS14755.
- ATP + L-Aspartate + 5'-Phosphoribosyl-4-carboxy-5-aminoimidazole → ADP + Phosphate + H+ + SAICAR in the cytosol. 1-(5-Phosphoribosyl)-5-amino-4-carboxyimidazole:L-aspartate ligase (ADP-forming) (EC 6.3.2.6), encoded by ROSERS_RS13170.
- ATP + IDP ⇌ ADP + ITP in the cytosol. ATP:IDP phosphotransferase (EC 2.7.4.6), encoded by ROSERS_RS03980.
- H2O + ADPribose → AMP + 2 H+ + ribose-5-phosphate in the cytosol. ADPribose ribophosphohydrolase (EC 3.6.1.-, 3.6.1.13, 3.6.1.21), encoded by ROSERS_RS00730 and ROSERS_RS12550.
- ATP + Sulfate ⇌ PPi + APS in the cytosol. ATP:sulfate adenylyltransferase (EC 2.7.7.4), encoded by ROSERS_RS17165.
- ATP + APS ⇌ ADP + 3-phosphoadenylylsulfate + H+ in the cytosol. ATP:adenylylsulfate 3'-phosphotransferase (EC 2.7.1.25), encoded by ROSERS_RS17165.
- ATP + GTP ⇌ AMP + 2 H+ + Guanosine 5'-triphosphate,3'-diphosphate in the cytosol. ATP:GTP 3'-diphosphotransferase (EC 2.7.6.5), encoded by ROSERS_RS21255 or ROSERS_RS19740.
- ATP → PPi + H+ + cAMP in the cytosol. ATP diphosphate-lyase (cyclizing; 3',5'-cyclic-AMP-forming) (EC 4.6.1.1), encoded by (ROSERS_RS08475 and ROSERS_RS04000 and ROSERS_RS04900 and ROSERS_RS13720 and ROSERS_RS04005) or (ROSERS_RS08475 and ROSERS_RS04000 and ROSERS_RS04900 and ROSERS_RS13720 and ROSERS_RS04005).
- H2O + dGMP → Phosphate + Deoxyguanosine in the cytosol. 2'-Deoxyguanosine 5'-monophosphate phosphohydrolase (EC 3.1.3.5), encoded by ROSERS_RS04365.
- ATP + Deoxyguanosine ⇌ ADP + H+ + dGMP in the cytosol. ATP:deoxyguanosine 5'-phosphotransferase (EC 2.7.1.113), encoded by ROSERS_RS04015.
- ATP + H+ + dGMP ⇌ ADP + dGDP in the cytosol. ATP:(d)GMP phosphotransferase (EC 2.7.4.12, 2.7.4.8), encoded by ROSERS_RS18550.
- ATP + dGDP ⇌ ADP + dGTP in the cytosol. ATP:dGDP phosphotransferase (EC 2.7.4.6), encoded by ROSERS_RS03980.
- ATP + Deoxyadenosine ⇌ ADP + H+ + dAMP in the cytosol. ATP:deoxyadenosine 5'-phosphotransferase (EC 2.7.1.76), encoded by ROSERS_RS04015.
- ATP + H+ + dAMP ⇌ ADP + dADP in the cytosol. ATP:dAMP phosphotransferase (EC 2.7.4.11, 2.7.4.3), encoded by ROSERS_RS06005 and ROSERS_RS06260.
- ATP + dADP ⇌ ADP + dATP in the cytosol. ATP:dADP phosphotransferase (EC 2.7.4.6), encoded by ROSERS_RS03980.
- H2O + dAMP → Phosphate + Deoxyadenosine in the cytosol. 2'-Deoxyadenosine 5'-monophosphate phosphohydrolase (EC 3.1.3.5), encoded by ROSERS_RS04365.
- H2O + H+ + Deoxyadenosine → NH3 + Deoxyinosine in the cytosol. Deoxyadenosine aminohydrolase (EC 3.5.4.4), encoded by ROSERS_RS14755.

Genes: ROSERS_RS01675, ROSERS_RS06705, ROSERS_RS00215, ROSERS_RS17165, ROSERS_RS06005, ROSERS_RS06260, ROSERS_RS04365, ROSERS_RS09430, ROSERS_RS09425, ROSERS_RS04015, ROSERS_RS13575, ROSERS_RS03830, ROSERS_RS19305, ROSERS_RS03980, ROSERS_RS21740, ROSERS_RS18550, ROSERS_RS13170, ROSERS_RS01060, ROSERS_RS00730, ROSERS_RS12550, ROSERS_RS13870, ROSERS_RS01820, ROSERS_RS21255, ROSERS_RS19740, ROSERS_RS08475, ROSERS_RS04000, ROSERS_RS04900, ROSERS_RS13720, ROSERS_RS04005, ROSERS_RS13180, ROSERS_RS03595, ROSERS_RS09555, ROSERS_RS13525, ROSERS_RS02490, ROSERS_RS13875, ROSERS_RS14755

Subsystem: Purine metabolism